Vesicle trafficking > post-Golgi trafficking > vacuolar protein sorting > storage vacuole sorting receptor (RMR)
Brassica napus, MapMan bin assignment (PLAZA 5.0)

Identifier: 22.3.3.2
Parent bin: Vesicle trafficking > post-Golgi trafficking > vacuolar protein sorting

Genes assigned to this bin (8):
- A03p28600
- A07p17700
- A07p38150
- A09p42060
- C03p34590
- C05p21810
- C06p46080
- C07p25650
